N(7)-methylguanine-tRNA biosynthesis in Madurella mycetomatis

Class: tRNA modification. Proteins placed by automatic annotation (unreviewed entries).

Member: tRNA (guanine(46)-N(7))-methyltransferase (EC 2.1.1.33). Genes: TRM8 (MMYC01_202755, A0A175WDI5)
  guanosine(46) in tRNA + S-adenosyl-L-methionine = N(7)-methylguanosine(46) in tRNA + S-adenosyl-L-homocysteine [RHEA:42708]
Other members. Genes: MMYC01_207370 (A0A175VY55)
